Pathway: C-type lectin receptor signaling pathway - Falco rusticolus (gyrfalcon)
KEGG pathway frs04625
Organism: Falco rusticolus (gyrfalcon) (Eukaryotes > Animals > Birds > Falconiformes)
The steps and any description are KEGG's general ones. This genome's genes are matched to them by orthology.
Only part of this genome's gene assignments is listed here.
Class: Organismal Systems > Immune system

## Interactions and regulation (reference wiring, genes placed by orthology)
  KRAS/NRAS/MRAS activates RAF1.
  SYK activates PLCG2.
  SYK binds PTPN11/119144991 [PTPN11].
  SYK indirectly activates MAP3K14 by phosphorylation.
  PLCG2 activates D-myo-Inositol 1,4,5-trisphosphate and Diacylglycerol.
  D-myo-Inositol 1,4,5-trisphosphate activates ITPR1/ITPR2.
  MAP3K14 activates CHUK by phosphorylation.
  CHUK activates NFKB2 by phosphorylation.
  Calcium cation activates CALM1 group (CALM1, CALML4, CALM2, 119148871 [CALM]).
  CALM1 group activates PPP3CC group (PPP3CC, PPP3CA, PPP3CB, PPP3R1).
  PPP3CC group activates NFATC1/NFATC3 by dephosphorylation.
  NFATC1/NFATC3 induces expression of IL10 and PTGS2.
  D-Mannose activates 119156976 [CLEC4L_M].
  SYK activates CARD9.
  CARD9 binds BCL10.
  PRKCD activates MAPK1.
  PRKCD activates CARD9 by phosphorylation.
  MAPK1 indirectly activates Hydrogen peroxide/Hydroxyl radical.
  The complex of CARD9 + BCL10 activates CHUK/IKBKB, MAPK12/MAPK13/MAPK14, MAPK10/MAPK9/MAPK8 and MAPK1.
  MAPK1 activates JUN by phosphorylation.
  MAPK10/MAPK9/MAPK8 activates JUN by phosphorylation.
  MAPK12/MAPK13/MAPK14 activates JUN by phosphorylation.
  CHUK/IKBKB phosphorylates NFKBIA.
  NFKBIA dissociates from NFKB1.
  The complex of CARD9 + BCL10 activates CHUK/IKBKB, MAPK12/MAPK13/MAPK14, MAPK10/MAPK9/MAPK8 and MAPK1.
  CHUK/IKBKB phosphorylates NFKBIA.
  NFKBIA dissociates from NFKB1.
  JUN induces expression of IL12B.
  NFKB1 induces expression of 119140333 [IL1B], IL6, IL12B and IL10.
  L-Fucose activates 119156976 [CLEC4L_M].
  ARHGEF12 activates KRAS/NRAS/MRAS and RHOA.
  RAF1 binds PLK3.
  SRC activates RAF1 by phosphorylation.
  NFKB1 induces expression of IL6, IL10 and IL12B.
  NFKB1 induces expression of IL6 and 119140333 [IL1B].
  The complex of CARD9 + BCL10 activates CHUK/IKBKB.
  The complex of CARD9 + BCL10 indirectly activates PIK3CD group (PIK3CD, PIK3CB, PIK3CA, PIK3R1, PIK3R2, 119155490 [PIK3R1_2_3]).
  PIK3CD group indirectly activates AKT2/AKT3/AKT1.
  AKT2/AKT3/AKT1 activates MDM2 by phosphorylation.
  CHUK/IKBKB phosphorylates NFKBIA.
  NFKBIA dissociates from NFKB1.
  NFKB1 induces expression of IL10.
  NFKB1 represses expression of IL6 and IL12B.
  MDM2 represses expression of IL12B.
  The complex of CARD9 + BCL10 activates CHUK/IKBKB.
  NFKB1 induces expression of IL6, IL12B and 119140333 [IL1B].

## Genes
  PIK3CD (119145613): phosphatidylinositol-4,5-bisphosphate 3-kinase catalytic subunit alpha/beta/delta [K00922; EC 2.7.1.153]
  PIK3CB (119156523): phosphatidylinositol-4,5-bisphosphate 3-kinase catalytic subunit alpha/beta/delta [K00922; EC 2.7.1.153]
  PIK3CA (119157009): phosphatidylinositol-4,5-bisphosphate 3-kinase catalytic subunit alpha/beta/delta [K00922; EC 2.7.1.153]
  119148871: calmodulin [K02183]
  CALM1 (119150792): calmodulin [K02183]
  CALML4 (119151709): calmodulin [K02183]
  CALM2 (119155941): calmodulin [K02183]
  NFKB1 (119144619): nuclear factor NF-kappa-B p105 subunit [K02580]
  PIK3R1 (119141091): phosphoinositide-3-kinase regulatory subunit alpha/beta/delta [K02649]
  PIK3R2 (119146739): phosphoinositide-3-kinase regulatory subunit alpha/beta/delta [K02649]
  119155490: phosphoinositide-3-kinase regulatory subunit alpha/beta/delta [K02649]
  PPP3CC (119140375): serine/threonine-protein phosphatase 2B catalytic subunit [K04348; EC 3.1.3.16]
  PPP3CA (119144591): serine/threonine-protein phosphatase 2B catalytic subunit [K04348; EC 3.1.3.16]
  PPP3CB (119153626): serine/threonine-protein phosphatase 2B catalytic subunit [K04348; EC 3.1.3.16]
  RAF1 (119146663): RAF proto-oncogene serine/threonine-protein kinase [K04366; EC 2.7.11.1]
  MAPK1 (119142490): mitogen-activated protein kinase 1/3 [K04371; EC 2.7.11.24]
  MAPK10 (119151525): mitogen-activated protein kinase 8/9/10 (c-Jun N-terminal kinase) [K04440; EC 2.7.11.24]
  MAPK9 (119152104): mitogen-activated protein kinase 8/9/10 (c-Jun N-terminal kinase) [K04440; EC 2.7.11.24]
  MAPK8 (119153817): mitogen-activated protein kinase 8/9/10 (c-Jun N-terminal kinase) [K04440; EC 2.7.11.24]
  MAPK12 (119149140): p38 MAP kinase [K04441; EC 2.7.11.24]
  MAPK13 (119158499): p38 MAP kinase [K04441; EC 2.7.11.24]
  MAPK14 (119158500): p38 MAP kinase [K04441; EC 2.7.11.24]
  MAPKAPK2 (119158665): mitogen-activated protein kinase-activated protein kinase 2 [K04443; EC 2.7.11.1]
  NFATC1 (119145180): nuclear factor of activated T-cells, cytoplasmic 1 [K04446]
  JUN (119155866): transcription factor AP-1 [K04448]
  AKT2 (119140495): RAC serine/threonine-protein kinase [K04456; EC 2.7.11.1]
  AKT3 (119150457): RAC serine/threonine-protein kinase [K04456; EC 2.7.11.1]
  AKT1 (119150633): RAC serine/threonine-protein kinase [K04456; EC 2.7.11.1]
  MAP3K14 (119158805): mitogen-activated protein kinase kinase kinase 14 [K04466; EC 2.7.11.25]
  CHUK (119153884): inhibitor of nuclear factor kappa-B kinase subunit alpha [K04467; EC 2.7.11.10]
  NFKB2 (119153399): nuclear factor of kappa light polypeptide gene enhancer in B-cells 2 [K04469]
  RHOA (119146395): Ras homolog gene family, member A [K04513]
  119140333: interleukin 1 beta [K04519]
  NFKBIA (119151613): NF-kappa-B inhibitor alpha [K04734]
  ITPR1 (119147379): inositol 1,4,5-triphosphate receptor type 1 [K04958]
  ITPR2 (119148025): inositol 1,4,5-triphosphate receptor type 2 [K04959]
  IL6 (119146353): interleukin 6 [K05405]
  IL12B (119151920): interleukin 12B [K05425]
  IL10 (119158635): interleukin 10 [K05443]
  SRC (119154890): tyrosine-protein kinase Src [K05704; EC 2.7.10.2]
  SYK (119141586): spleen tyrosine kinase [K05855; EC 2.7.10.2]
  PLCG2 (119157666): phosphatidylinositol phospholipase C, gamma-2 [K05859; EC 3.1.4.11]
  PRKCD (119147203): novel protein kinase C delta type [K06068; EC 2.7.11.13]
  PPP3R1 (119150393): serine/threonine-protein phosphatase 2B regulatory subunit [K06268]
  119156976: C-type lectin domain family 4 member L/M [K06563]
  MDM2 (119148062): E3 ubiquitin-protein ligase Mdm2 [K06643; EC 2.3.2.27]
  IKBKB (119140315): inhibitor of nuclear factor kappa-B kinase subunit beta [K07209; EC 2.7.11.10]
  PTPN11 (119142534): tyrosine-protein phosphatase non-receptor type 11 [K07293; EC 3.1.3.48]
  119144991: tyrosine-protein phosphatase non-receptor type 11 [K07293; EC 3.1.3.48]
  BCL10 (119155623): B-cell CLL/lymphoma 10 [K07368]
  ARHGEF12 (119158207): Rho guanine nucleotide exchange factor 12 [K07532]
  KRAS (119148068): GTPase KRas [K07827]
  NRAS (119158661): GTPase NRas [K07828]
  MRAS (119152436): Ras-related protein M-Ras [K07831]
  119145036: ubiquitin carboxyl-terminal hydrolase CYLD [K08601; EC 3.4.19.12]
  CYLD (119157602): ubiquitin carboxyl-terminal hydrolase CYLD [K08601; EC 3.4.19.12]
  PLK3 (119155791): polo-like kinase 3 [K08862; EC 2.7.11.21]
  STAT1 (119152596): signal transducer and activator of transcription 1 [K11220]
  PTGS2 (119155681): prostaglandin-endoperoxide synthase 2 [K11987; EC 1.14.99.1]
  CARD9 (119153429): caspase recruitment domain-containing protein 9 [K12794]
  NFATC3 (119157780): nuclear factor of activated T-cells, cytoplasmic 3 [K17333]
